# Phenylalanine, tyrosine and tryptophan biosynthesis - Quatrionicoccus australiensis
KEGG pathway qau00400
Organism: Quatrionicoccus australiensis (Prokaryotes > Bacteria > Betaproteobacteria > Quatrionicoccus)
The steps and any description are KEGG's general ones. This genome's genes are matched to them by orthology.
Class: Metabolism > Amino acid metabolism

Shikimate pathway, phosphoenolpyruvate + erythrose-4P => chorismate (module M00022, complete in this genome):
(1) Phosphoenolpyruvate + D-Erythrose 4-phosphate => 2-Dehydro-3-deoxy-D-arabino-heptonate 7-phosphate. Phosphoenolpyruvate + D-Erythrose 4-phosphate + H2O <=> 2-Dehydro-3-deoxy-D-arabino-heptonate 7-phosphate + Orthophosphate (R01826, EC 2.5.1.54). Catalysed by 3-deoxy-7-phosphoheptulonate synthase: aroG (KI612_16390), KI612_08990.
(2) 2-Dehydro-3-deoxy-D-arabino-heptonate 7-phosphate => 3-Dehydroquinate. 2-Dehydro-3-deoxy-D-arabino-heptonate 7-phosphate <=> 3-Dehydroquinate + Orthophosphate (R03083, EC 4.2.3.4). Catalysed by 3-dehydroquinate synthase: aroB (KI612_01010).
(3) 3-Dehydroquinate <=> 3-Dehydroshikimate. 3-Dehydroquinate <=> 3-Dehydroshikimate + H2O (R03084, EC 4.2.1.10). Catalysed by 3-dehydroquinate dehydratase II: aroQ (KI612_18770).
(4) 3-Dehydroshikimate <=> Shikimate. Shikimate + NADP+ <=> 3-Dehydroshikimate + NADPH + H+ (R02413, EC 1.1.1.25). Catalysed by shikimate dehydrogenase: aroE (KI612_18525).
(5) Shikimate => Shikimate 3-phosphate. ATP + Shikimate <=> ADP + Shikimate 3-phosphate (R02412, EC 2.7.1.71). Catalysed by shikimate kinase: KI612_01005.
(6) Shikimate 3-phosphate <=> 5-O-(1-Carboxyvinyl)-3-phosphoshikimate. Phosphoenolpyruvate + Shikimate 3-phosphate <=> Orthophosphate + 5-O-(1-Carboxyvinyl)-3-phosphoshikimate (R03460, EC 2.5.1.19). Catalysed by 3-phosphoshikimate 1-carboxyvinyltransferase: KI612_14220.
(7) 5-O-(1-Carboxyvinyl)-3-phosphoshikimate => Chorismate. 5-O-(1-Carboxyvinyl)-3-phosphoshikimate <=> Chorismate + Orthophosphate (R01714, EC 4.2.3.5). Catalysed by chorismate synthase: aroC (KI612_15930).

Tryptophan biosynthesis, chorismate => tryptophan (module M00023, complete in this genome):
(1) Chorismate => Anthranilate. Chorismate + Ammonia <=> Anthranilate + Pyruvate + H2O (R00985, EC 4.1.3.27). Catalysed by anthranilate synthase component I: KI612_16875; anthranilate synthase component II: KI612_16855. Alternatively: Chorismate + L-Glutamine <=> Anthranilate + Pyruvate + L-Glutamate (R00986, EC 4.1.3.27). Catalysed by anthranilate synthase component I: KI612_16875; anthranilate synthase component II: KI612_16855.
(2) Anthranilate <=> N-(5-Phospho-D-ribosyl)anthranilate. N-(5-Phospho-D-ribosyl)anthranilate + Diphosphate <=> Anthranilate + 5-Phospho-alpha-D-ribose 1-diphosphate (R01073, EC 2.4.2.18). Catalysed by anthranilate phosphoribosyltransferase: trpD (KI612_16850).
(3) N-(5-Phospho-D-ribosyl)anthranilate <=> 1-(2-Carboxyphenylamino)-1-deoxy-D-ribulose 5-phosphate (R03509, EC 5.3.1.24). Catalysed by phosphoribosylanthranilate isomerase: KI612_15875.
(4) 1-(2-Carboxyphenylamino)-1-deoxy-D-ribulose 5-phosphate <=> Indoleglycerol phosphate. 1-(2-Carboxyphenylamino)-1-deoxy-D-ribulose 5-phosphate <=> Indoleglycerol phosphate + CO2 + H2O (R03508, EC 4.1.1.48). Catalysed by indole-3-glycerol phosphate synthase: trpC (KI612_16845).
(5) Indoleglycerol phosphate <=> L-Tryptophan. L-Serine + Indoleglycerol phosphate <=> L-Tryptophan + D-Glyceraldehyde 3-phosphate + H2O (R02722, EC 4.2.1.20). Catalysed by tryptophan synthase alpha chain: trpA (KI612_15865); tryptophan synthase beta chain: trpB (KI612_15870); tryptophan synthase beta chain: KI612_02650.

Phenylalanine biosynthesis, chorismate => phenylpyruvate => phenylalanine (module M00024, complete in this genome):
(1) Chorismate <=> Prephenate (R01715, EC 5.4.99.5). Catalysed by chorismate mutase / prephenate dehydratase: pheA (KI612_14255).
(2) Prephenate => Phenylpyruvate. Prephenate <=> Phenylpyruvate + H2O + CO2 (R01373, EC 4.2.1.51). Catalysed by chorismate mutase / prephenate dehydratase: pheA.
(3) Phenylpyruvate <=> L-Phenylalanine. L-Phenylalanine + 2-Oxoglutarate <=> Phenylpyruvate + L-Glutamate (R00694, EC 2.6.1.57, 2.6.1.9). Catalysed by histidinol-phosphate aminotransferase: KI612_14250, KI612_03930; aromatic-amino-acid transaminase: KI612_09220.

Tyrosine biosynthesis, chorismate => HPP => tyrosine (module M00025, complete in this genome):
(1) Chorismate <=> Prephenate. Reaction R01715 (pheA), as in step 1 of module M00024.
(2) Prephenate <=> 3-(4-Hydroxyphenyl)pyruvate. Prephenate + NAD+ <=> 3-(4-Hydroxyphenyl)pyruvate + CO2 + NADH + H+ (R01728, EC 1.3.1.12). Catalysed by prephenate dehydrogenase: KI612_14245.
(3) 3-(4-Hydroxyphenyl)pyruvate <=> L-Tyrosine. L-Tyrosine + 2-Oxoglutarate <=> 3-(4-Hydroxyphenyl)pyruvate + L-Glutamate (R00734, EC 2.6.1.57, 2.6.1.9). Catalysed by histidinol-phosphate aminotransferase: KI612_14250, KI612_03930; aromatic-amino-acid transaminase: KI612_09220.

Further reactions:
Prephenate => L-Arogenate. Oxaloacetate + L-Arogenate <=> L-Aspartate + Prephenate (R01731, EC 2.6.1.57). Catalysed by aromatic-amino-acid transaminase: KI612_09220.
L-Arogenate => L-Phenylalanine. L-Arogenate <=> L-Phenylalanine + H2O + CO2 (R00691, EC 4.2.1.51). Catalysed by chorismate mutase / prephenate dehydratase: pheA.
Chorismate => 3-Hydroxybenzoate. Chorismate <=> 3-Hydroxybenzoate + Pyruvate (R10597, EC 4.1.3.45). Catalysed by chorismate lyase / 3-hydroxybenzoate synthase: KI612_19805.
Indoleglycerol phosphate <=> Indole. Indoleglycerol phosphate <=> Indole + D-Glyceraldehyde 3-phosphate (R02340, EC 4.2.1.20). Catalysed by tryptophan synthase alpha chain: trpA; tryptophan synthase beta chain: trpB; tryptophan synthase beta chain: KI612_02650.
Indole => L-Tryptophan. L-Serine + Indole <=> L-Tryptophan + H2O (R00674, EC 4.2.1.20). Catalysed by tryptophan synthase alpha chain: trpA; tryptophan synthase beta chain: trpB; tryptophan synthase beta chain: KI612_02650.

Modules complete in this genome:
Shikimate pathway, phosphoenolpyruvate + erythrose-4P => chorismate (M00022)
Tryptophan biosynthesis, chorismate => tryptophan (M00023)
Phenylalanine biosynthesis, chorismate => phenylpyruvate => phenylalanine (M00024)
Tyrosine biosynthesis, chorismate => HPP => tyrosine (M00025)
